Organism: Musa acuminata
Source: MapMan bin assignment (PLAZA 5.0)

Genes assigned to this bin (1):
- Ma09_g06500

MapMan bin: Secondary metabolism > phenolics > flavonoid biosynthesis > polyketide/acetate pathway > enoyl-CoA hydratase (ECH)
Identifier: 9.2.2.1.1
Parent bin: Secondary metabolism > phenolics > flavonoid biosynthesis > polyketide/acetate pathway
